One subsystem of EMBL GEMs Clostridium aminophilum DSM 10710, a genome-scale metabolic model of Clostridium aminophilum DSM 10710: 4 reactions and 3 genes.
The model file names no subsystems; reactions are grouped by the subsystem or pathway that their identifiers have in BiGG, VMH, KEGG or MetaCyc, so a group may be only a fragment of its pathway.

1. DCMP deaminase, EC 3.5.4.12
   DCMP + H+ + H2O <=> DUMP + Ammonium  (cytosol)
   Genes: WP_031472551.1

2. Thymidylate synthase (FAD dependent), EC 2.1.1.148
   DUMP + H+ + 5,10-Methylenetetrahydrofolate + NADPH => DTMP + NADP+ + 5,6,7,8-Tetrahydrofolate  (cytosol)

3. Pyrimidine-nucleoside phosphorylase (cytosine), EC 2.4.2.2
   Cytosine + Alpha-D-Ribose 1-phosphate => Cytidine + Phosphate  (cytosol)
   Genes: WP_031471844.1

4. Uridine kinase (ITP:Uridine), EC 2.7.1.48
   ITP + Uridine => H+ + IDP + UMP  (cytosol)
   Genes: WP_031473831.1

Subsystem: Pyrimidine metabolism